# Riboflavin metabolism - Lactobacillus paragasseri
KEGG pathway lpw00740
Organism: Lactobacillus paragasseri (Prokaryotes > Bacteria > Bacilli > Lactobacillus)
Genes are placed on KEGG's reference pathway by orthology. The organism may not use every step.
Class: Metabolism > Metabolism of cofactors and vitamins

## Reactions
- GTP => 2,5-Diamino-6-(5-phospho-D-ribosylamino)pyrimidin-4(3H)-one. GTP + 4 H2O <=> Formate + 2,5-Diamino-6-(5-phospho-D-ribosylamino)pyrimidin-4(3H)-one + 2 Orthophosphate (R00425, EC 3.5.4.25). Catalysed by GTP cyclohydrolase II: LpgJCM5343_09800.
- 5-Amino-6-(1-D-ribitylamino)uracil + L-3,4-Dihydroxybutan-2-one 4-phosphate => 6,7-Dimethyl-8-(D-ribityl)lumazine. 5-Amino-6-(1-D-ribitylamino)uracil + L-3,4-Dihydroxybutan-2-one 4-phosphate <=> 6,7-Dimethyl-8-(D-ribityl)lumazine + 2 H2O + Orthophosphate (R04457, EC 2.5.1.78). Catalysed by 6,7-dimethyl-8-ribityllumazine synthase: ribE (LpgJCM5343_09810).
- Riboflavin => FMN. ATP + Riboflavin <=> ADP + FMN (R00549, EC 2.7.1.26). Catalysed by riboflavin kinase / FMN adenylyltransferase: ribF (LpgJCM5343_07710).
- FMN => FAD. ATP + FMN <=> Diphosphate + FAD (R00161, EC 2.7.7.2). Catalysed by riboflavin kinase / FMN adenylyltransferase: ribF.
- FMN => Reduced FMN. Reduced FMN + NAD+ <=> FMN + NADH + H+ (R05705, EC 1.5.1.36). Catalysed by flavin reductase (NADH) subunit 1: LpgJCM5343_16820; flavin reductase (NADH) subunit 2: LpgJCM5343_16810.
- Riboflavin => Reduced riboflavin. Reduced riboflavin + NAD+ <=> Riboflavin + NADH + H+ (R09750, EC 1.5.1.36). Catalysed by flavin reductase (NADH) subunit 1: LpgJCM5343_16820; flavin reductase (NADH) subunit 2: LpgJCM5343_16810.
- FAD => FADH2. FADH2 + NAD+ <=> FAD + NADH + H+ (R09748, EC 1.5.1.36). Catalysed by flavin reductase (NADH) subunit 1: LpgJCM5343_16820; flavin reductase (NADH) subunit 2: LpgJCM5343_16810.
- Dimethylallyl diphosphate => Dimethylallyl phosphate. Dimethylallyl diphosphate + H2O <=> Dimethylallyl phosphate + Orthophosphate (R12896, EC 3.6.1.-). Catalysed by ADP-ribose diphosphatase: LpgJCM5343_11950.
